Serine biosynthesis in Skermania piniformis DSM 43998

Genome GCF_019285775.1 (Actinomycetota); 4 of 4 orthologous groups present.

- SerA, Phosphoglycerate dehydrogenase (COG0111; EC 1.1.1.95): KV203_RS02490 (WP_066466841.1, 324 aa), KV203_RS12445 (WP_066467400.1, 533 aa)
  (2R)-3-phosphoglycerate + NAD(+) = 3-phosphooxypyruvate + NADH + H(+)
- SerC, Phosphoserine aminotransferase (COG1932; EC 2.6.1.52): KV203_RS16260 (WP_066472586.1, 376 aa)
  (1) O-phospho-L-serine + 2-oxoglutarate = 3-phosphooxypyruvate + L-glutamate. (2) 4-(phosphooxy)-L-threonine + 2-oxoglutarate = (R)-3-hydroxy-2-oxo-4-phosphooxybutanoate + L-glutamate
- SerB, Phosphoserine phosphatase (COG0560; EC 3.1.3.3): KV203_RS02900 (WP_246600888.1, 324 aa), KV203_RS12670 (WP_066467474.1, 412 aa), KV203_RS16415 (WP_066475203.1, 482 aa)
  (1) O-phospho-L-serine + H2O = L-serine + phosphate. (2) O-phospho-D-serine + H2O = D-serine + phosphate
- GlyA, Glycine/serine hydroxymethyltransferase (COG0112; EC 2.1.2.1): KV203_RS14015 (WP_066470252.1, 434 aa)
  (6R)-5,10-methylene-5,6,7,8-tetrahydrofolate + glycine + H2O = (6S)-5,6,7,8-tetrahydrofolate + L-serine
